Organism: Gonapodya prolifera JEL478. Proteins placed by automatic annotation (unreviewed entries).

Other members. Genes: MEF1 (M427DRAFT_130555, A0A139AZ79)

Pathway: polypeptide chain elongation (protein biosynthesis) in Gonapodya prolifera JEL478.
